# Solute transport > channels > VIC superfamily > cation channel (DMI1)

Organism: Oryza sativa ssp. japonica
Source: MapMan bin assignment (PLAZA 5.0)

Genes assigned to this bin (3):
- LOC4331717 (putative ion channel POLLUX-like 2)
- LOC4334751 (probable ion channel CASTOR)
- LOC4324936 (probable ion channel POLLUX)

Identifier: 24.3.2.5
Parent bin: Solute transport > channels > VIC superfamily
